# TRIUR3_32694 targets

Organism: Triticum urartu
Source: PlantRegMap
Method: promoter scan with the factor's binding motif, no further support

Genes with the motif in their promoter (1716):
EPlTURG00000000012, EPlTURG00000000014, EPlTURG00000000048, EPlTURG00000000069, EPlTURG00000000074, EPlTURG00000000081, EPlTURG00000000099, EPlTURG00000000118, EPlTURG00000000119, EPlTURG00000000133, EPlTURG00000000151, EPlTURG00000000161, EPlTURG00000000163, EPlTURG00000000167, EPlTURG00000000184, EPlTURG00000000198, EPlTURG00000000202, EPlTURG00000000212, EPlTURG00000000220, EPlTURG00000000227, EPlTURG00000000234, EPlTURG00000000235, EPlTURG00000000254, EPlTURG00000000256, EPlTURG00000000257,
EPlTURG00000000267, EPlTURG00000000281, EPlTURG00000000294, EPlTURG00000000312, EPlTURG00000000320, EPlTURG00000000336, EPlTURG00000000366, EPlTURG00000000371, EPlTURG00000000372, EPlTURG00000000424, EPlTURG00000000439, EPlTURG00000000447, EPlTURG00000000453, EPlTURG00000000461, EPlTURG00000000465, EPlTURG00000000467, EPlTURG00000000468, EPlTURG00000000476, EPlTURG00000000504, EPlTURG00000000517, EPlTURG00000000519, EPlTURG00000000537, EPlTURG00000000549, EPlTURG00000000578, EPlTURG00000000607,
EPlTURG00000000631, EPlTURG00000000652, EPlTURG00000000659, EPlTURG00000000688, EPlTURG00000000699, EPlTURG00000000709, EPlTURG00000000735, EPlTURG00000000746, EPlTURG00000000771, EPlTURG00000000781, EPlTURG00000000814, EPlTURG00000000821, EPlTURG00000000822, EPlTURG00000000832, EPlTURG00000000856, EPlTURG00000000872, EPlTURG00000000896, EPlTURG00000000902, EPlTURG00000000904, EPlTURG00000000969, EPlTURG00000001031, EPlTURG00000001035, EPlTURG00000001042, EPlTURG00000001051, EPlTURG00000001066,
EPlTURG00000001081, EPlTURG00000001124, EPlTURG00000001130, EPlTURG00000001151, EPlTURG00000001156, EPlTURG00000001186, EPlTURG00000001187, EPlTURG00000001204, EPlTURG00000001210, EPlTURG00000001220, EPlTURG00000001227, EPlTURG00000001239, EPlTURG00000001243, EPlTURG00000001270, EPlTURG00000001273, EPlTURG00000001302, EPlTURG00000001304, EPlTURG00000001307, EPlTURG00000001313, EPlTURG00000001323, EPlTURG00000001336, EPlTURG00000001384, EPlTURG00000001434, EPlTURG00000001439, EPlTURG00000001441,
EPlTURG00000001459, EPlTURG00000001494, EPlTURG00000001497, EPlTURG00000001510, EPlTURG00000001536, EPlTURG00000001551, EPlTURG00000001554, EPlTURG00000001572, EPlTURG00000001578, EPlTURG00000001584, EPlTURG00000001641, EPlTURG00000001647, EPlTURG00000001648, EPlTURG00000001705, EPlTURG00000001719, EPlTURG00000001743, EPlTURG00000001744, EPlTURG00000001780, EPlTURG00000001814, EPlTURG00000001837, EPlTURG00000001933, EPlTURG00000001971, EPlTURG00000001986, EPlTURG00000001990, EPlTURG00000002000,
EPlTURG00000002009, EPlTURG00000002023, EPlTURG00000002029, EPlTURG00000002030, EPlTURG00000002033, EPlTURG00000002054, EPlTURG00000002062, EPlTURG00000002063, EPlTURG00000002070, EPlTURG00000002071, EPlTURG00000002093, EPlTURG00000002129, EPlTURG00000002131, EPlTURG00000002142, EPlTURG00000002171, EPlTURG00000002197, EPlTURG00000002206, EPlTURG00000002214, EPlTURG00000002243, EPlTURG00000002252, EPlTURG00000002309, EPlTURG00000002317, EPlTURG00000002321, EPlTURG00000002360, EPlTURG00000002377,
EPlTURG00000002448, EPlTURG00000002475, EPlTURG00000002518, EPlTURG00000002521, EPlTURG00000002527, EPlTURG00000002531, EPlTURG00000002552, EPlTURG00000002574, EPlTURG00000002598, EPlTURG00000002615, EPlTURG00000002620, EPlTURG00000002623, EPlTURG00000002643, EPlTURG00000002668, EPlTURG00000010001, EPlTURG00000010003, EPlTURG00000010008, EPlTURG00000010028, EPlTURG00000010032, EPlTURG00000010039, EPlTURG00000010047, EPlTURG00000010049, EPlTURG00000010050, EPlTURG00000010053, EPlTURG00000010086,
EPlTURG00000010092, TRIUR3_00152, TRIUR3_00161, TRIUR3_00162, TRIUR3_00176, TRIUR3_00237, TRIUR3_00262, TRIUR3_00325, TRIUR3_00329, TRIUR3_00335, TRIUR3_00349, TRIUR3_00360, TRIUR3_00367, TRIUR3_00447, TRIUR3_00451, TRIUR3_00453, TRIUR3_00543, TRIUR3_00550, TRIUR3_00567, TRIUR3_00574, TRIUR3_00584, TRIUR3_00605, TRIUR3_00606, TRIUR3_00610, TRIUR3_00611,
TRIUR3_00618, TRIUR3_00620, TRIUR3_00622, TRIUR3_00638, TRIUR3_00649, TRIUR3_00685, TRIUR3_00697, TRIUR3_00698, TRIUR3_00703, TRIUR3_00719, TRIUR3_00726, TRIUR3_00728, TRIUR3_00744, TRIUR3_00755, TRIUR3_00759, TRIUR3_00807, TRIUR3_00816, TRIUR3_00836, TRIUR3_00859, TRIUR3_00911, TRIUR3_00988, TRIUR3_01081, TRIUR3_01110, TRIUR3_01128, TRIUR3_01139,
TRIUR3_01148, TRIUR3_01151, TRIUR3_01180, TRIUR3_01205, TRIUR3_01310, TRIUR3_01323, TRIUR3_01336, TRIUR3_01371, TRIUR3_01429, TRIUR3_01446, TRIUR3_01455, TRIUR3_01472, TRIUR3_01494, TRIUR3_01548, TRIUR3_01596, TRIUR3_01611, TRIUR3_01628, TRIUR3_01654, TRIUR3_01661, TRIUR3_01665, TRIUR3_01708, TRIUR3_01721, TRIUR3_01771, TRIUR3_01787, TRIUR3_01831,
TRIUR3_01841, TRIUR3_01858, TRIUR3_01869, TRIUR3_01872, TRIUR3_01903, TRIUR3_01909, TRIUR3_01912, TRIUR3_01941, TRIUR3_01971, TRIUR3_02027, TRIUR3_02052, TRIUR3_02071, TRIUR3_02076, TRIUR3_02114, TRIUR3_02126, TRIUR3_02138, TRIUR3_02167, TRIUR3_02182, TRIUR3_02189, TRIUR3_02196, TRIUR3_02237, TRIUR3_02238, TRIUR3_02240, TRIUR3_02250, TRIUR3_02253,
TRIUR3_02345, TRIUR3_02415, TRIUR3_02519, TRIUR3_02533, TRIUR3_02548, TRIUR3_02550, TRIUR3_02568, TRIUR3_02571, TRIUR3_02575, TRIUR3_02578, TRIUR3_02582, TRIUR3_02596, TRIUR3_02672, TRIUR3_02684, TRIUR3_02690, TRIUR3_02698, TRIUR3_02704, TRIUR3_02712, TRIUR3_02793, TRIUR3_02819, TRIUR3_02839, TRIUR3_02864, TRIUR3_02889, TRIUR3_02891, TRIUR3_02943,
TRIUR3_02971, TRIUR3_02991, TRIUR3_03003, TRIUR3_03012, TRIUR3_03025, TRIUR3_03034, TRIUR3_03044, TRIUR3_03088, TRIUR3_03109, TRIUR3_03114, TRIUR3_03135, TRIUR3_03141, TRIUR3_03150, TRIUR3_03154, TRIUR3_03203, TRIUR3_03213, TRIUR3_03243, TRIUR3_03244, TRIUR3_03429, TRIUR3_03439, TRIUR3_03440, TRIUR3_03462, TRIUR3_03527, TRIUR3_03563, TRIUR3_03580,
TRIUR3_03583, TRIUR3_03602, TRIUR3_03611, TRIUR3_03639, TRIUR3_03670, TRIUR3_03671, TRIUR3_03707, TRIUR3_03732, TRIUR3_03770, TRIUR3_03793, TRIUR3_03800, TRIUR3_03807, TRIUR3_03827, TRIUR3_03832, TRIUR3_03833, TRIUR3_03862, TRIUR3_03936, TRIUR3_03967, TRIUR3_03991, TRIUR3_03995, TRIUR3_04028, TRIUR3_04029, TRIUR3_04046, TRIUR3_04069, TRIUR3_04087,
TRIUR3_04103, TRIUR3_04117, TRIUR3_04130, TRIUR3_04138, TRIUR3_04142, TRIUR3_04154, TRIUR3_04157, TRIUR3_04181, TRIUR3_04213, TRIUR3_04284, TRIUR3_04292, TRIUR3_04345, TRIUR3_04369, TRIUR3_04384, TRIUR3_04388, TRIUR3_04399, TRIUR3_04402, TRIUR3_04403, TRIUR3_04404, TRIUR3_04417, TRIUR3_04420, TRIUR3_04438, TRIUR3_04467, TRIUR3_04487, TRIUR3_04526,
TRIUR3_04529, TRIUR3_04531, TRIUR3_04551, TRIUR3_04564, TRIUR3_04573, TRIUR3_04589, TRIUR3_04636, TRIUR3_04666, TRIUR3_04682, TRIUR3_04702, TRIUR3_04721, TRIUR3_04722, TRIUR3_04743, TRIUR3_04757, TRIUR3_04790, TRIUR3_04849, TRIUR3_04854, TRIUR3_04889, TRIUR3_04927, TRIUR3_04930, TRIUR3_04938, TRIUR3_04988, TRIUR3_04998, TRIUR3_05007, TRIUR3_05020,
TRIUR3_05025, TRIUR3_05029, TRIUR3_05064, TRIUR3_05094, TRIUR3_05126, TRIUR3_05127, TRIUR3_05132, TRIUR3_05162, TRIUR3_05196, TRIUR3_05210, TRIUR3_05253, TRIUR3_05259, TRIUR3_05262, TRIUR3_05302, TRIUR3_05304, TRIUR3_05318, TRIUR3_05340, TRIUR3_05352, TRIUR3_05367, TRIUR3_05379, TRIUR3_05439, TRIUR3_05460, TRIUR3_05461, TRIUR3_05468, TRIUR3_05482,
TRIUR3_05503, TRIUR3_05508, TRIUR3_05511, TRIUR3_05568, TRIUR3_05592, TRIUR3_05593, TRIUR3_05638, TRIUR3_05677, TRIUR3_05679, TRIUR3_05707, TRIUR3_05723, TRIUR3_05743, TRIUR3_05915, TRIUR3_05982, TRIUR3_05994, TRIUR3_06012, TRIUR3_06014, TRIUR3_06060, TRIUR3_06070, TRIUR3_06085, TRIUR3_06088, TRIUR3_06100, TRIUR3_06118, TRIUR3_06126, TRIUR3_06149,
TRIUR3_06150, TRIUR3_06151, TRIUR3_06179, TRIUR3_06246, TRIUR3_06254, TRIUR3_06262, TRIUR3_06291, TRIUR3_06292, TRIUR3_06319, TRIUR3_06368, TRIUR3_06380, TRIUR3_06414, TRIUR3_06427, TRIUR3_06440, TRIUR3_06455, TRIUR3_06473, TRIUR3_06487, TRIUR3_06535, TRIUR3_06540, TRIUR3_06541, TRIUR3_06583, TRIUR3_06603, TRIUR3_06606, TRIUR3_06610, TRIUR3_06649,
TRIUR3_06658, TRIUR3_06694, TRIUR3_06719, TRIUR3_06725, TRIUR3_06756, TRIUR3_06766, TRIUR3_06784, TRIUR3_06802, TRIUR3_06807, TRIUR3_06818, TRIUR3_06835, TRIUR3_06890, TRIUR3_06911, TRIUR3_06980, TRIUR3_07008, TRIUR3_07100, TRIUR3_07113, TRIUR3_07123, TRIUR3_07133, TRIUR3_07154, TRIUR3_07220, TRIUR3_07258, TRIUR3_07279, TRIUR3_07297, TRIUR3_07303,
TRIUR3_07334, TRIUR3_07365, TRIUR3_07369, TRIUR3_07378, TRIUR3_07384, TRIUR3_07430, TRIUR3_07474, TRIUR3_07547, TRIUR3_07560, TRIUR3_07573, TRIUR3_07600, TRIUR3_07609, TRIUR3_07695, TRIUR3_07697, TRIUR3_07720, TRIUR3_07798, TRIUR3_07817, TRIUR3_07859, TRIUR3_07864, TRIUR3_07871, TRIUR3_07872, TRIUR3_07899, TRIUR3_07911, TRIUR3_07930, TRIUR3_07998,
TRIUR3_08017, TRIUR3_08025, TRIUR3_08034, TRIUR3_08040, TRIUR3_08058, TRIUR3_08087, TRIUR3_08113, TRIUR3_08125, TRIUR3_08150, TRIUR3_08169, TRIUR3_08191, TRIUR3_08236, TRIUR3_08241, TRIUR3_08264, TRIUR3_08267, TRIUR3_08270, TRIUR3_08318, TRIUR3_08321, TRIUR3_08329, TRIUR3_08331, TRIUR3_08351, TRIUR3_08361, TRIUR3_08362, TRIUR3_08406, TRIUR3_08446,
TRIUR3_08489, TRIUR3_08495, TRIUR3_08533, TRIUR3_08574, TRIUR3_08602, TRIUR3_08608, TRIUR3_08650, TRIUR3_08685, TRIUR3_08688, TRIUR3_08689, TRIUR3_08708, TRIUR3_08721, TRIUR3_08734, TRIUR3_08779, TRIUR3_08812, TRIUR3_08814, TRIUR3_08823, TRIUR3_08831, TRIUR3_08837, TRIUR3_08839, TRIUR3_08846, TRIUR3_08853, TRIUR3_08944, TRIUR3_09014, TRIUR3_09016,
TRIUR3_09065, TRIUR3_09081, TRIUR3_09084, TRIUR3_09093, TRIUR3_09110, TRIUR3_09113, TRIUR3_09115, TRIUR3_09121, TRIUR3_09123, TRIUR3_09125, TRIUR3_09132, TRIUR3_09172, TRIUR3_09184, TRIUR3_09185, TRIUR3_09195, TRIUR3_09249, TRIUR3_09259, TRIUR3_09341, TRIUR3_09378, TRIUR3_09379, TRIUR3_09399, TRIUR3_09401, TRIUR3_09414, TRIUR3_09441, TRIUR3_09475,
TRIUR3_09482, TRIUR3_09499, TRIUR3_09530, TRIUR3_09581, TRIUR3_09598, TRIUR3_09623, TRIUR3_09661, TRIUR3_09705, TRIUR3_09738, TRIUR3_09835, TRIUR3_09853, TRIUR3_09854, TRIUR3_09865, TRIUR3_09900, TRIUR3_09937, TRIUR3_09942, TRIUR3_09946, TRIUR3_09947, TRIUR3_09980, TRIUR3_10036, TRIUR3_10129, TRIUR3_10143, TRIUR3_10185, TRIUR3_10192, TRIUR3_10212,
TRIUR3_10243, TRIUR3_10267, TRIUR3_10312, TRIUR3_10324, TRIUR3_10432, TRIUR3_10483, TRIUR3_10499, TRIUR3_10503, TRIUR3_10579, TRIUR3_10611, TRIUR3_10622, TRIUR3_10635, TRIUR3_10641, TRIUR3_10642, TRIUR3_10654, TRIUR3_10666, TRIUR3_10674, TRIUR3_10675, TRIUR3_10677, TRIUR3_10692, TRIUR3_10711, TRIUR3_10718, TRIUR3_10719, TRIUR3_10735, TRIUR3_10739,
TRIUR3_10740, TRIUR3_10757, TRIUR3_10776, TRIUR3_10800, TRIUR3_10821, TRIUR3_10863, TRIUR3_10908, TRIUR3_10978, TRIUR3_11005, TRIUR3_11039, TRIUR3_11045, TRIUR3_11048, TRIUR3_11059, TRIUR3_11062, TRIUR3_11111, TRIUR3_11152, TRIUR3_11153, TRIUR3_11160, TRIUR3_11180, TRIUR3_11220, TRIUR3_11232, TRIUR3_11247, TRIUR3_11249, TRIUR3_11261, TRIUR3_11287,
TRIUR3_11292, TRIUR3_11333, TRIUR3_11349, TRIUR3_11370, TRIUR3_11392, TRIUR3_11413, TRIUR3_11430, TRIUR3_11437, TRIUR3_11440, TRIUR3_11442, TRIUR3_11454, TRIUR3_11460, TRIUR3_11470, TRIUR3_11500, TRIUR3_11539, TRIUR3_11556, TRIUR3_11558, TRIUR3_11586, TRIUR3_11606, TRIUR3_11609, TRIUR3_11680, TRIUR3_11704, TRIUR3_11708, TRIUR3_11715, TRIUR3_11743,
TRIUR3_11744, TRIUR3_11772, TRIUR3_11774, TRIUR3_11832, TRIUR3_11835, TRIUR3_11850, TRIUR3_11858, TRIUR3_11892, TRIUR3_11913, TRIUR3_11934, TRIUR3_11976, TRIUR3_12015, TRIUR3_12046, TRIUR3_12062, TRIUR3_12095, TRIUR3_12151, TRIUR3_12174, TRIUR3_12185, TRIUR3_12189, TRIUR3_12230, TRIUR3_12238, TRIUR3_12259, TRIUR3_12287, TRIUR3_12297, TRIUR3_12373,
TRIUR3_12404, TRIUR3_12457, TRIUR3_12496, TRIUR3_12498, TRIUR3_12507, TRIUR3_12517, TRIUR3_12543, TRIUR3_12560, TRIUR3_12639, TRIUR3_12666, TRIUR3_12689, TRIUR3_12693, TRIUR3_12714, TRIUR3_12725, TRIUR3_12789, TRIUR3_12794, TRIUR3_12817, TRIUR3_12836, TRIUR3_12890, TRIUR3_12969, TRIUR3_12983, TRIUR3_12993, TRIUR3_13004, TRIUR3_13051, TRIUR3_13065,
TRIUR3_13077, TRIUR3_13125, TRIUR3_13133, TRIUR3_13134, TRIUR3_13212, TRIUR3_13227, TRIUR3_13233, TRIUR3_13242, TRIUR3_13293, TRIUR3_13300, TRIUR3_13305, TRIUR3_13312, TRIUR3_13324, TRIUR3_13407, TRIUR3_13439, TRIUR3_13443, TRIUR3_13454, TRIUR3_13485, TRIUR3_13507, TRIUR3_13512, TRIUR3_13530, TRIUR3_13582, TRIUR3_13584, TRIUR3_13601, TRIUR3_13606,
TRIUR3_13652, TRIUR3_13667, TRIUR3_13719, TRIUR3_13722, TRIUR3_13735, TRIUR3_13759, TRIUR3_13782, TRIUR3_13798, TRIUR3_13815, TRIUR3_13816, TRIUR3_13842, TRIUR3_13848, TRIUR3_13885, TRIUR3_13924, TRIUR3_13936, TRIUR3_13937, TRIUR3_14007, TRIUR3_14009, TRIUR3_14024, TRIUR3_14043, TRIUR3_14050, TRIUR3_14064, TRIUR3_14067, TRIUR3_14072, TRIUR3_14094,
TRIUR3_14098, TRIUR3_14117, TRIUR3_14161, TRIUR3_14176, TRIUR3_14226, TRIUR3_14237, TRIUR3_14257, TRIUR3_14323, TRIUR3_14331, TRIUR3_14346, TRIUR3_14357, TRIUR3_14463, TRIUR3_14465, TRIUR3_14489, TRIUR3_14501, TRIUR3_14515, TRIUR3_14556, TRIUR3_14641, TRIUR3_14666, TRIUR3_14688, TRIUR3_14697, TRIUR3_14757, TRIUR3_14772, TRIUR3_14806, TRIUR3_14833,
TRIUR3_14836, TRIUR3_14843, TRIUR3_14847, TRIUR3_14859, TRIUR3_14863, TRIUR3_14888, TRIUR3_14890, TRIUR3_14914, TRIUR3_14975, TRIUR3_15000, TRIUR3_15025, TRIUR3_15070, TRIUR3_15074, TRIUR3_15075, TRIUR3_15078, TRIUR3_15095, TRIUR3_15107, TRIUR3_15126, TRIUR3_15169, TRIUR3_15195, TRIUR3_15264, TRIUR3_15354, TRIUR3_15376, TRIUR3_15396, TRIUR3_15423,
TRIUR3_15461, TRIUR3_15495, TRIUR3_15567, TRIUR3_15638, TRIUR3_15642, TRIUR3_15649, TRIUR3_15651, TRIUR3_15667, TRIUR3_15683, TRIUR3_15716, TRIUR3_15720, TRIUR3_15740, TRIUR3_15749, TRIUR3_15756, TRIUR3_15760, TRIUR3_15772, TRIUR3_15801, TRIUR3_15815, TRIUR3_15817, TRIUR3_15829, TRIUR3_15867, TRIUR3_15885, TRIUR3_15933, TRIUR3_15935, TRIUR3_15954,
TRIUR3_15972, TRIUR3_15986, TRIUR3_16004, TRIUR3_16027, TRIUR3_16082, TRIUR3_16178, TRIUR3_16193, TRIUR3_16266, TRIUR3_16271, TRIUR3_16292, TRIUR3_16308, TRIUR3_16314, TRIUR3_16350, TRIUR3_16359, TRIUR3_16404, TRIUR3_16410, TRIUR3_16423, TRIUR3_16448, TRIUR3_16455, TRIUR3_16456, TRIUR3_16459, TRIUR3_16466, TRIUR3_16473, TRIUR3_16479, TRIUR3_16485,
TRIUR3_16531, TRIUR3_16592, TRIUR3_16649, TRIUR3_16658, TRIUR3_16695, TRIUR3_16719, TRIUR3_16754, TRIUR3_16781, TRIUR3_16792, TRIUR3_16801, TRIUR3_16804, TRIUR3_16821, TRIUR3_16848, TRIUR3_16852, TRIUR3_16859, TRIUR3_16880, TRIUR3_16882, TRIUR3_16885, TRIUR3_16904, TRIUR3_16993, TRIUR3_17017, TRIUR3_17041, TRIUR3_17077, TRIUR3_17100, TRIUR3_17103,
TRIUR3_17137, TRIUR3_17155, TRIUR3_17157, TRIUR3_17194, TRIUR3_17220, TRIUR3_17233, TRIUR3_17237, TRIUR3_17262, TRIUR3_17306, TRIUR3_17327, TRIUR3_17340, TRIUR3_17342, TRIUR3_17372, TRIUR3_17409, TRIUR3_17431, TRIUR3_17441, TRIUR3_17451, TRIUR3_17459, TRIUR3_17463, TRIUR3_17483, TRIUR3_17499, TRIUR3_17512, TRIUR3_17526, TRIUR3_17543, TRIUR3_17550,
TRIUR3_17584, TRIUR3_17621, TRIUR3_17622, TRIUR3_17634, TRIUR3_17675, TRIUR3_17680, TRIUR3_17700, TRIUR3_17724, TRIUR3_17774, TRIUR3_17807, TRIUR3_17856, TRIUR3_17861, TRIUR3_17865, TRIUR3_17867, TRIUR3_17874, TRIUR3_17881, TRIUR3_17896, TRIUR3_17919, TRIUR3_17948, TRIUR3_17978, TRIUR3_17981, TRIUR3_17982, TRIUR3_17996, TRIUR3_17997, TRIUR3_18036,
TRIUR3_18042, TRIUR3_18069, TRIUR3_18096, TRIUR3_18099, TRIUR3_18148, TRIUR3_18189, TRIUR3_18216, TRIUR3_18260, TRIUR3_18261, TRIUR3_18269, TRIUR3_18317, TRIUR3_18327, TRIUR3_18366, TRIUR3_18382, TRIUR3_18385, TRIUR3_18389, TRIUR3_18482, TRIUR3_18483, TRIUR3_18492, TRIUR3_18493, TRIUR3_18499, TRIUR3_18501, TRIUR3_18503, TRIUR3_18511, TRIUR3_18515,
TRIUR3_18539, TRIUR3_18570, TRIUR3_18571, TRIUR3_18652, TRIUR3_18674, TRIUR3_18718, TRIUR3_18734, TRIUR3_18750, TRIUR3_18754, TRIUR3_18776, TRIUR3_18827, TRIUR3_18890, TRIUR3_18911, TRIUR3_18917, TRIUR3_18931, TRIUR3_18942, TRIUR3_18972, TRIUR3_19042, TRIUR3_19059, TRIUR3_19077, TRIUR3_19100, TRIUR3_19165, TRIUR3_19168, TRIUR3_19174, TRIUR3_19180,
TRIUR3_19205, TRIUR3_19227, TRIUR3_19233, TRIUR3_19265, TRIUR3_19271, TRIUR3_19288, TRIUR3_19343, TRIUR3_19376, TRIUR3_19397, TRIUR3_19399, TRIUR3_19407, TRIUR3_19415, TRIUR3_19484, TRIUR3_19492, TRIUR3_19511, TRIUR3_19519, TRIUR3_19579, TRIUR3_19587, TRIUR3_19592, TRIUR3_19597, TRIUR3_19613, TRIUR3_19623, TRIUR3_19626, TRIUR3_19635, TRIUR3_19674,
TRIUR3_19716, TRIUR3_19728, TRIUR3_19749, TRIUR3_19764, TRIUR3_19771, TRIUR3_19789, TRIUR3_19790, TRIUR3_19799, TRIUR3_19801, TRIUR3_19827, TRIUR3_19857, TRIUR3_19890, TRIUR3_19905, TRIUR3_19951, TRIUR3_19952, TRIUR3_19953, TRIUR3_20013, TRIUR3_20047, TRIUR3_20233, TRIUR3_20235, TRIUR3_20246, TRIUR3_20268, TRIUR3_20325, TRIUR3_20339, TRIUR3_20353,
TRIUR3_20358, TRIUR3_20373, TRIUR3_20397, TRIUR3_20401, TRIUR3_20408, TRIUR3_20432, TRIUR3_20447, TRIUR3_20460, TRIUR3_20464, TRIUR3_20482, TRIUR3_20483, TRIUR3_20507, TRIUR3_20518, TRIUR3_20540, TRIUR3_20572, TRIUR3_20597, TRIUR3_20600, TRIUR3_20606, TRIUR3_20623, TRIUR3_20638, TRIUR3_20644, TRIUR3_20661, TRIUR3_20671, TRIUR3_20682, TRIUR3_20684,
TRIUR3_20710, TRIUR3_20719, TRIUR3_20754, TRIUR3_20830, TRIUR3_20860, TRIUR3_20865, TRIUR3_20866, TRIUR3_20894, TRIUR3_20922, TRIUR3_20966, TRIUR3_20981, TRIUR3_21023, TRIUR3_21047, TRIUR3_21048, TRIUR3_21054, TRIUR3_21126, TRIUR3_21151, TRIUR3_21156, TRIUR3_21169, TRIUR3_21193, TRIUR3_21209, TRIUR3_21277, TRIUR3_21279, TRIUR3_21318, TRIUR3_21340,
TRIUR3_21387, TRIUR3_21413, TRIUR3_21428, TRIUR3_21444, TRIUR3_21447, TRIUR3_21453, TRIUR3_21465, TRIUR3_21468, TRIUR3_21479, TRIUR3_21497, TRIUR3_21522, TRIUR3_21580, TRIUR3_21608, TRIUR3_21637, TRIUR3_21730, TRIUR3_21744, TRIUR3_21761, TRIUR3_21837, TRIUR3_21866, TRIUR3_21879, TRIUR3_21882, TRIUR3_21884, TRIUR3_21900, TRIUR3_21903, TRIUR3_21916,
TRIUR3_21930, TRIUR3_21995, TRIUR3_22000, TRIUR3_22007, TRIUR3_22015, TRIUR3_22020, TRIUR3_22038, TRIUR3_22043, TRIUR3_22045, TRIUR3_22053, TRIUR3_22063, TRIUR3_22135, TRIUR3_22152, TRIUR3_22188, TRIUR3_22191, TRIUR3_22192, TRIUR3_22280, TRIUR3_22281, TRIUR3_22287, TRIUR3_22307, TRIUR3_22309, TRIUR3_22333, TRIUR3_22339, TRIUR3_22360, TRIUR3_22367,
TRIUR3_22381, TRIUR3_22388, TRIUR3_22396, TRIUR3_22400, TRIUR3_22424, TRIUR3_22433, TRIUR3_22487, TRIUR3_22494, TRIUR3_22508, TRIUR3_22533, TRIUR3_22558, TRIUR3_22560, TRIUR3_22577, TRIUR3_22594, TRIUR3_22600, TRIUR3_22612, TRIUR3_22672, TRIUR3_22687, TRIUR3_22703, TRIUR3_22716, TRIUR3_22735, TRIUR3_22831, TRIUR3_22858, TRIUR3_22876, TRIUR3_22885,
TRIUR3_22896, TRIUR3_22901, TRIUR3_23004, TRIUR3_23016, TRIUR3_23053, TRIUR3_23062, TRIUR3_23083, TRIUR3_23110, TRIUR3_23149, TRIUR3_23154, TRIUR3_23274, TRIUR3_23328, TRIUR3_23329, TRIUR3_23398, TRIUR3_23402, TRIUR3_23483, TRIUR3_23488, TRIUR3_23494, TRIUR3_23556, TRIUR3_23596, TRIUR3_23646, TRIUR3_23674, TRIUR3_23717, TRIUR3_23723, TRIUR3_23734,
TRIUR3_23753, TRIUR3_23780, TRIUR3_23781, TRIUR3_23791, TRIUR3_23808, TRIUR3_23817, TRIUR3_23847, TRIUR3_23856, TRIUR3_23858, TRIUR3_23866, TRIUR3_23892, TRIUR3_23917, TRIUR3_23950, TRIUR3_23959, TRIUR3_23964, TRIUR3_23983, TRIUR3_24041, TRIUR3_24105, TRIUR3_24121, TRIUR3_24196, TRIUR3_24250, TRIUR3_24270, TRIUR3_24303, TRIUR3_24307, TRIUR3_24377,
TRIUR3_24393, TRIUR3_24469, TRIUR3_24470, TRIUR3_24494, TRIUR3_24530, TRIUR3_24596, TRIUR3_24700, TRIUR3_24727, TRIUR3_24769, TRIUR3_24773, TRIUR3_24820, TRIUR3_24858, TRIUR3_24859, TRIUR3_24861, TRIUR3_24908, TRIUR3_24910, TRIUR3_24922, TRIUR3_24940, TRIUR3_24949, TRIUR3_24965, TRIUR3_25020, TRIUR3_25024, TRIUR3_25104, TRIUR3_25109, TRIUR3_25115,
TRIUR3_25122, TRIUR3_25147, TRIUR3_25149, TRIUR3_25222, TRIUR3_25254, TRIUR3_25271, TRIUR3_25308, TRIUR3_25313, TRIUR3_25322, TRIUR3_25334, TRIUR3_25358, TRIUR3_25362, TRIUR3_25368, TRIUR3_25416, TRIUR3_25418, TRIUR3_25422, TRIUR3_25430, TRIUR3_25433, TRIUR3_25506, TRIUR3_25585, TRIUR3_25618, TRIUR3_25623, TRIUR3_25624, TRIUR3_25625, TRIUR3_25635,
TRIUR3_25679, TRIUR3_25692, TRIUR3_25736, TRIUR3_25755, TRIUR3_25780, TRIUR3_25798, TRIUR3_25803, TRIUR3_25813, TRIUR3_25814, TRIUR3_25828, TRIUR3_25839, TRIUR3_25858, TRIUR3_25872, TRIUR3_25880, TRIUR3_25935, TRIUR3_26038, TRIUR3_26039, TRIUR3_26048, TRIUR3_26063, TRIUR3_26067, TRIUR3_26082, TRIUR3_26127, TRIUR3_26140, TRIUR3_26173, TRIUR3_26177,
TRIUR3_26181, TRIUR3_26229, TRIUR3_26248, TRIUR3_26249, TRIUR3_26255, TRIUR3_26305, TRIUR3_26344, TRIUR3_26382, TRIUR3_26395, TRIUR3_26409, TRIUR3_26421, TRIUR3_26433, TRIUR3_26483, TRIUR3_26490, TRIUR3_26501, TRIUR3_26544, TRIUR3_26554, TRIUR3_26611, TRIUR3_26641, TRIUR3_26652, TRIUR3_26696, TRIUR3_26710, TRIUR3_26731, TRIUR3_26742, TRIUR3_26823,
TRIUR3_26825, TRIUR3_26893, TRIUR3_26919, TRIUR3_26952, TRIUR3_26985, TRIUR3_26990, TRIUR3_26998, TRIUR3_27007, TRIUR3_27009, TRIUR3_27010, TRIUR3_27042, TRIUR3_27082, TRIUR3_27114, TRIUR3_27147, TRIUR3_27165, TRIUR3_27170, TRIUR3_27189, TRIUR3_27218, TRIUR3_27234, TRIUR3_27243, TRIUR3_27384, TRIUR3_27439, TRIUR3_27444, TRIUR3_27555, TRIUR3_27556,
TRIUR3_27567, TRIUR3_27593, TRIUR3_27597, TRIUR3_27642, TRIUR3_27645, TRIUR3_27651, TRIUR3_27654, TRIUR3_27710, TRIUR3_27723, TRIUR3_27739, TRIUR3_27741, TRIUR3_27763, TRIUR3_27780, TRIUR3_27804, TRIUR3_27856, TRIUR3_27892, TRIUR3_27907, TRIUR3_27918, TRIUR3_27947, TRIUR3_27956, TRIUR3_27984, TRIUR3_28020, TRIUR3_28056, TRIUR3_28067, TRIUR3_28068,
TRIUR3_28070, TRIUR3_28130, TRIUR3_28149, TRIUR3_28187, TRIUR3_28189, TRIUR3_28277, TRIUR3_28329, TRIUR3_28346, TRIUR3_28350, TRIUR3_28360, TRIUR3_28416, TRIUR3_28419, TRIUR3_28449, TRIUR3_28451, TRIUR3_28452, TRIUR3_28471, TRIUR3_28512, TRIUR3_28525, TRIUR3_28551, TRIUR3_28581, TRIUR3_28606, TRIUR3_28637, TRIUR3_28641, TRIUR3_28694, TRIUR3_28696,
TRIUR3_28702, TRIUR3_28723, TRIUR3_28735, TRIUR3_28740, TRIUR3_28767, TRIUR3_28833, TRIUR3_28836, TRIUR3_28849, TRIUR3_28883, TRIUR3_29023, TRIUR3_29040, TRIUR3_29046, TRIUR3_29049, TRIUR3_29053, TRIUR3_29079, TRIUR3_29138, TRIUR3_29140, TRIUR3_29160, TRIUR3_29174, TRIUR3_29188, TRIUR3_29201, TRIUR3_29218, TRIUR3_29220, TRIUR3_29222, TRIUR3_29234,
TRIUR3_29247, TRIUR3_29251, TRIUR3_29271, TRIUR3_29272, TRIUR3_29303, TRIUR3_29307, TRIUR3_29332, TRIUR3_29347, TRIUR3_29377, TRIUR3_29432, TRIUR3_29437, TRIUR3_29479, TRIUR3_29515, TRIUR3_29519, TRIUR3_29520, TRIUR3_29526, TRIUR3_29562, TRIUR3_29652, TRIUR3_29681, TRIUR3_29745, TRIUR3_29749, TRIUR3_29881, TRIUR3_29907, TRIUR3_29926, TRIUR3_29946,
TRIUR3_29947, TRIUR3_29976, TRIUR3_30000, TRIUR3_30027, TRIUR3_30028, TRIUR3_30032, TRIUR3_30049, TRIUR3_30112, TRIUR3_30126, TRIUR3_30155, TRIUR3_30179, TRIUR3_30185, TRIUR3_30198, TRIUR3_30228, TRIUR3_30260, TRIUR3_30269, TRIUR3_30385, TRIUR3_30389, TRIUR3_30390, TRIUR3_30446, TRIUR3_30451, TRIUR3_30453, TRIUR3_30484, TRIUR3_30531, TRIUR3_30562,
TRIUR3_30568, TRIUR3_30569, TRIUR3_30580, TRIUR3_30587, TRIUR3_30638, TRIUR3_30656, TRIUR3_30675, TRIUR3_30693, TRIUR3_30710, TRIUR3_30712, TRIUR3_30728, TRIUR3_30732, TRIUR3_30806, TRIUR3_30810, TRIUR3_30823, TRIUR3_30843, TRIUR3_30892, TRIUR3_30925, TRIUR3_30953, TRIUR3_30957, TRIUR3_30978, TRIUR3_31078, TRIUR3_31085, TRIUR3_31091, TRIUR3_31095,
TRIUR3_31131, TRIUR3_31152, TRIUR3_31164, TRIUR3_31170, TRIUR3_31185, TRIUR3_31225, TRIUR3_31249, TRIUR3_31263, TRIUR3_31269, TRIUR3_31373, TRIUR3_31384, TRIUR3_31397, TRIUR3_31440, TRIUR3_31444, TRIUR3_31451, TRIUR3_31459, TRIUR3_31477, TRIUR3_31528, TRIUR3_31545, TRIUR3_31548, TRIUR3_31564, TRIUR3_31596, TRIUR3_31617, TRIUR3_31623, TRIUR3_31680,
TRIUR3_31682, TRIUR3_31746, TRIUR3_31765, TRIUR3_31783, TRIUR3_31821, TRIUR3_31868, TRIUR3_31887, TRIUR3_31907, TRIUR3_31927, TRIUR3_31957, TRIUR3_31958, TRIUR3_31981, TRIUR3_31993, TRIUR3_32019, TRIUR3_32063, TRIUR3_32116, TRIUR3_32150, TRIUR3_32171, TRIUR3_32190, TRIUR3_32238, TRIUR3_32277, TRIUR3_32355, TRIUR3_32372, TRIUR3_32381, TRIUR3_32382,
TRIUR3_32439, TRIUR3_32469, TRIUR3_32471, TRIUR3_32473, TRIUR3_32493, TRIUR3_32498, TRIUR3_32537, TRIUR3_32569, TRIUR3_32602, TRIUR3_32614, TRIUR3_32616, TRIUR3_32665, TRIUR3_32705, TRIUR3_32716, TRIUR3_32719, TRIUR3_32732, TRIUR3_32773, TRIUR3_32799, TRIUR3_32829, TRIUR3_32853, TRIUR3_32854, TRIUR3_32894, TRIUR3_32917, TRIUR3_32929, TRIUR3_32984,
TRIUR3_32986, TRIUR3_32991, TRIUR3_33005, TRIUR3_33033, TRIUR3_33035, TRIUR3_33066, TRIUR3_33072, TRIUR3_33079, TRIUR3_33093, TRIUR3_33102, TRIUR3_33110, TRIUR3_33117, TRIUR3_33131, TRIUR3_33192, TRIUR3_33195, TRIUR3_33214, TRIUR3_33258, TRIUR3_33334, TRIUR3_33350, TRIUR3_33394, TRIUR3_33400, TRIUR3_33459, TRIUR3_33477, TRIUR3_33493, TRIUR3_33494,
TRIUR3_33496, TRIUR3_33511, TRIUR3_33512, TRIUR3_33541, TRIUR3_33578, TRIUR3_33583, TRIUR3_33606, TRIUR3_33607, TRIUR3_33617, TRIUR3_33639, TRIUR3_33640, TRIUR3_33666, TRIUR3_33672, TRIUR3_33696, TRIUR3_33700, TRIUR3_33706, TRIUR3_33712, TRIUR3_33716, TRIUR3_33724, TRIUR3_33738, TRIUR3_33744, TRIUR3_33897, TRIUR3_33928, TRIUR3_33936, TRIUR3_33947,
TRIUR3_33998, TRIUR3_34022, TRIUR3_34067, TRIUR3_34083, TRIUR3_34120, TRIUR3_34133, TRIUR3_34159, TRIUR3_34207, TRIUR3_34214, TRIUR3_34217, TRIUR3_34218, TRIUR3_34259, TRIUR3_34330, TRIUR3_34336, TRIUR3_34339, TRIUR3_34344, TRIUR3_34370, TRIUR3_34401, TRIUR3_34439, TRIUR3_34478, TRIUR3_34492, TRIUR3_34499, TRIUR3_34520, TRIUR3_34530, TRIUR3_34538,
TRIUR3_34573, TRIUR3_34601, TRIUR3_34605, TRIUR3_34612, TRIUR3_34636, TRIUR3_34655, TRIUR3_34675, TRIUR3_34685, TRIUR3_34704, TRIUR3_34766, TRIUR3_34768, TRIUR3_34818, TRIUR3_34835, TRIUR3_34907, TRIUR3_34915, TRIUR3_34923, TRIUR3_34953, TRIUR3_34957, TRIUR3_34964, TRIUR3_35001, TRIUR3_35016, TRIUR3_35029, TRIUR3_35030, TRIUR3_35055, TRIUR3_35091,
TRIUR3_35104, TRIUR3_35125, TRIUR3_35140, TRIUR3_35179, TRIUR3_35180, TRIUR3_35189, TRIUR3_35214, TRIUR3_35227, TRIUR3_35265, TRIUR3_35289, TRIUR3_35312, TRIUR3_35336, TRIUR3_35400, TRIUR3_35406, TRIUR3_35407, TRIUR3_35446
